Trans-cinnamate biosynthesis in Musa acuminata AAA Group

Class: Phenylpropanoid metabolism. Proteins placed by automatic annotation (unreviewed entries).

Sub-pathway: trans-cinnamate from L-phenylalanine
Step 1 of 1: phenylalanine ammonia-lyase (EC 4.3.1.24); phenylalanine/tyrosine ammonia-lyase (EC 4.3.1.25). Genes: PAL (B5AKV1), J9S4A3, PAL4 (V5QP33), PAL3 (V5QQ69), PAL2 (W0FAV2), PAL1 (W0FFE9)
  L-phenylalanine = (E)-cinnamate + NH4(+) [RHEA:21384]
